Pentose phosphate pathway - Drosophila navojoa
KEGG pathway dnv00030
Organism: Drosophila navojoa (Eukaryotes > Animals > Insects > Diptera)
Projected from a reference pathway through KEGG orthologs, so not all of it need apply to this organism.
Class: Metabolism > Carbohydrate metabolism

[Pentose phosphate pathway (Pentose phosphate cycle) (module M00004, complete in this genome)]
Step 1: beta-D-Glucose 6-phosphate => D-Glucono-1,5-lactone 6-phosphate. beta-D-Glucose 6-phosphate + NADP+ <=> D-Glucono-1,5-lactone 6-phosphate + NADPH + H+ (R02736, EC 1.1.1.363, 1.1.1.49). Catalysed by glucose-6-phosphate 1-dehydrogenase: 108650531, Zw (115564292). Alternatively: beta-D-Glucose 6-phosphate + NAD+ <=> D-Glucono-1,5-lactone 6-phosphate + NADH + H+ (R10907, EC 1.1.1.363). Catalysed by glucose-6-phosphate 1-dehydrogenase: 108650531, Zw.
Step 2: D-Glucono-1,5-lactone 6-phosphate => 6-Phospho-D-gluconate. D-Glucono-1,5-lactone 6-phosphate + H2O <=> 6-Phospho-D-gluconate (R02035, EC 3.1.1.31). Catalysed by 6-phosphogluconolactonase: Pgls (108655955).
Step 3: 6-Phospho-D-gluconate => D-Ribulose 5-phosphate. 6-Phospho-D-gluconate + NADP+ <=> D-Ribulose 5-phosphate + CO2 + NADPH + H+ (R01528, EC 1.1.1.44). Catalysed by 6-phosphogluconate dehydrogenase: Pgd (108657447). Alternatively: 6-Phospho-D-gluconate + NAD+ <=> D-Ribulose 5-phosphate + CO2 + NADH + H+ (R10221, EC 1.1.1.343). Catalysed by 6-phosphogluconate dehydrogenase: Pgd.
Step 4: D-Ribulose 5-phosphate <=> D-Xylulose 5-phosphate (R01529, EC 5.1.3.1). Catalysed by ribulose-phosphate 3-epimerase: Rpe (108653094).
Step 5: From the product of step 3: D-Ribulose 5-phosphate <=> D-Ribose 5-phosphate. D-Ribose 5-phosphate <=> D-Ribulose 5-phosphate (R01056, EC 5.3.1.6). Catalysed by ribose 5-phosphate isomerase A: Rpi (108655134).
Step 6: D-Ribose 5-phosphate + D-Xylulose 5-phosphate <=> Sedoheptulose 7-phosphate + D-Glyceraldehyde 3-phosphate. Sedoheptulose 7-phosphate + D-Glyceraldehyde 3-phosphate <=> D-Ribose 5-phosphate + D-Xylulose 5-phosphate (R01641, EC 2.2.1.1). Catalysed by transketolase: 108659010.
Step 7: Sedoheptulose 7-phosphate + D-Glyceraldehyde 3-phosphate <=> D-Erythrose 4-phosphate + D-Fructose 6-phosphate (R08575, EC 2.2.1.2). Catalysed by transaldolase: 108659687, Taldo (108652951).
Step 8: D-Erythrose 4-phosphate + D-Xylulose 5-phosphate <=> D-Fructose 6-phosphate + D-Glyceraldehyde 3-phosphate. D-Fructose 6-phosphate + D-Glyceraldehyde 3-phosphate <=> D-Erythrose 4-phosphate + D-Xylulose 5-phosphate (R01067, EC 2.2.1.1). Catalysed by transketolase: 108659010.
Step 9: D-Fructose 6-phosphate <=> alpha-D-Glucose 6-phosphate. alpha-D-Glucose 6-phosphate <=> D-Fructose 6-phosphate (R13199, EC 5.3.1.9). Catalysed by glucose-6-phosphate isomerase: Pgi (108653396).
Step 10: alpha-D-Glucose 6-phosphate <=> beta-D-Glucose 6-phosphate (R02739, EC 5.3.1.9). Catalysed by glucose-6-phosphate isomerase: Pgi.

[Further reactions]
  D-Fructose 6-phosphate => D-Fructose 1,6-bisphosphate. ATP + D-Fructose 6-phosphate <=> ADP + D-Fructose 1,6-bisphosphate (R00756, EC 2.7.1.11). Catalysed by 6-phosphofructokinase 1: Pfk (108654002).
  D-Fructose 1,6-bisphosphate <=> D-Glyceraldehyde 3-phosphate. D-Fructose 1,6-bisphosphate <=> Glycerone phosphate + D-Glyceraldehyde 3-phosphate (R01068, EC 4.1.2.13). Catalysed by fructose-bisphosphate aldolase, class I: 108660084, Ald2 (108649143).
  D-Ribose 5-phosphate <=> 5-Phospho-alpha-D-ribose 1-diphosphate. ATP + D-Ribose 5-phosphate <=> AMP + 5-Phospho-alpha-D-ribose 1-diphosphate (R01049, EC 2.7.6.1). Catalysed by ribose-phosphate pyrophosphokinase: Prps (108650497).
  D-Fructose 1,6-bisphosphate => D-Fructose 6-phosphate. D-Fructose 1,6-bisphosphate + H2O <=> D-Fructose 6-phosphate + Orthophosphate (R00762, EC 3.1.3.11). Catalysed by fructose-1,6-bisphosphatase I: fbp (108649613).
  alpha-D-Glucose 6-phosphate <=> beta-D-Fructose 6-phosphate (R02740, EC 5.3.1.9). Catalysed by glucose-6-phosphate isomerase: Pgi.
  D-Glycerate => 2-Phospho-D-glycerate. D-Glycerate + ATP <=> 2-Phospho-D-glycerate + ADP (R08572, EC 2.7.1.165). Catalysed by glycerate 2-kinase: 108649932.
  D-Glucose => D-Glucono-1,5-lactone. D-Glucose + Quinone <=> D-Glucono-1,5-lactone + Hydroquinone (R00305, EC 1.1.5.9). Catalysed by glucose 1-dehydrogenase (FAD, quinone): Gld (108659449), 108656497.
  D-Ribose <=> D-Ribose 5-phosphate. ATP + D-Ribose <=> ADP + D-Ribose 5-phosphate (R01051, EC 2.7.1.15). Catalysed by ribokinase: 108656281, 115562016, 115562017.
  alpha-D-Ribose 1-phosphate <=> D-Ribose 5-phosphate (R01057, EC 5.4.2.2, 5.4.2.7). Catalysed by phosphoglucomutase: 108655069, Pgm1 (108650559); phosphoglucomutase / phosphopentomutase: Pgm2b (108652990).
  2-Deoxy-D-ribose 1-phosphate <=> 2-Deoxy-D-ribose 5-phosphate (R02749, EC 5.4.2.7). Catalysed by phosphoglucomutase / phosphopentomutase: Pgm2b.
  2-Deoxy-D-ribose 5-phosphate <=> D-Glyceraldehyde 3-phosphate. 2-Deoxy-D-ribose 5-phosphate <=> D-Glyceraldehyde 3-phosphate + Acetaldehyde (R01066, EC 4.1.2.4). Catalysed by deoxyribose-phosphate aldolase: 108653613, 108654137.
  Deoxyribose <=> 2-Deoxy-D-ribose 5-phosphate. 2-Deoxy-D-ribose 5-phosphate + ADP <=> Deoxyribose + ATP (R02750, EC 2.7.1.15). Catalysed by ribokinase: 108656281, 115562016, 115562017.

[Modules complete in this genome]
  Pentose phosphate pathway (Pentose phosphate cycle) (M00004)
  PRPP biosynthesis, ribose-5P => PRPP (M00005)
  Pentose phosphate pathway, oxidative phase, glucose-6P => ribulose-5P (M00006)
  Pentose phosphate pathway, non-oxidative phase, fructose-6P => ribose-5P (M00007)
